EMBL GEMs Bacillus koreensis DSM 16467: Galactose metabolism
Organism: Bacillus koreensis DSM 16467
6 reactions and 4 genes.
The model file names no subsystems; reactions are grouped by the subsystem or pathway that their identifiers have in BiGG, VMH, KEGG or MetaCyc, so a group may be only a fragment of its pathway.

1. 6-phospho-beta-galactosidase
   H2O + Lactose-6-phosphate → D-Glucose + D-Galactose 6-phosphate  (cytosol)
   Genes: WP_053403175.1

2. Galactose-6-phosphate isomerase
   D-Galactose 6-phosphate ⇌ D-Tagatose 6-phosphate  (cytosol)

3. Galactose 1 phosphate uridylyltransferase, EC 2.7.7.64
   Alpha-D-Galactose 1-phosphate + H+ + UTP ⇌ Diphosphate + UDPgalactose  (cytosol)
   Genes: WP_053399656.1 or WP_053403103.1

4. Raffinose galactohydrolase, EC 3.2.1.22
   H2O + Raffinose → D-Galactose + Sucrose  (cytosol)
   Genes: WP_053403241.1

5. Beta-glucuronidase (tryptophanyl)
   H2O + Tryptophanyl-beta-D-glucuronide → D-Glucuronate + H+ + L-Tryptophan  (cytosol)

6. Glucuronosyltransferase (tryptophanyl)
   L-Tryptophan + UDP-D-glucuronate ⇌ UDP + Tryptophanyl-beta-D-glucuronide  (cytosol)

Genes: WP_053403175.1, WP_053399656.1, WP_053403103.1, WP_053403241.1